Carbapenem biosynthesis - Hafnia paralvei
KEGG pathway hpar00332
Organism: Hafnia paralvei (Prokaryotes > Bacteria > Enterobacteria > Hafnia)
The steps and any description are KEGG's general ones. This genome's genes are matched to them by orthology.
Only part of this genome's gene assignments is listed here.
Class: Metabolism > Biosynthesis of other secondary metabolites

Carbapenems are broad-spectrum beta-lactam antibiotics, which are often considered as the antibiotics of last resort. A naturally occurring carbapenem, thienamycin, was first discovered in Streptomyces cattleya. This diagram shows how a simple carbapenem, carbapenem-3-carboxylate, is synthesized from malonyl-CoA and pyrroline-5-carboxylate. For structurally complex carbapenems, such as thienamycin, olivanic acid, epi-thienamycin and carbapenems of the OA-6129 group, uncertainty remains about the mechanism and timing for the inversion of the C-5 carbapenam bridgehead, the desaturation of the C-2/C-3 bond and the attachment of the C-2 and C-6 side chains.

Reactions
L-Glutamate => L-Glutamyl 5-phosphate. ATP + L-Glutamate <=> ADP + L-Glutamyl 5-phosphate (R00239, EC 2.7.2.11). Catalysed by glutamate 5-kinase: AL518_09260.
L-Glutamyl 5-phosphate => L-Glutamate 5-semialdehyde. L-Glutamate 5-semialdehyde + Orthophosphate + NADP+ <=> L-Glutamyl 5-phosphate + NADPH + H+ (R03313, EC 1.2.1.41). Catalysed by glutamate-5-semialdehyde dehydrogenase: proA (AL518_09265).
